Organism: Aphis glycines. Proteins placed by automatic annotation (unreviewed entries).

Sub-pathway: S-methyl-5-thio-alpha-D-ribose 1-phosphate from S-methyl-5'-thioadenosine (phosphorylase route)
Step 1 of 1: S-methyl-5'-thioadenosine phosphorylase (EC 2.4.2.28). Genes: AGLY_014712 (A0A6G0T2D1)
  S-methyl-5'-thioadenosine + phosphate = 5-(methylsulfanyl)-alpha-D-ribose 1-phosphate + adenine [RHEA:11852]

Sub-pathway: L-methionine from S-methyl-5-thio-alpha-D-ribose 1-phosphate
Step 1 of 6: S-methyl-5-thioribose-1-phosphate isomerase (EC 5.3.1.23). Genes: AGLY_000603 (A0A6G0U8H1)
  5-(methylsulfanyl)-alpha-D-ribose 1-phosphate = 5-(methylsulfanyl)-D-ribulose 1-phosphate [RHEA:19989]
Step 2 of 6: methylthioribulose 1-phosphate dehydratase (EC 4.2.1.109). Genes: AGLY_016009 (A0A6G0T0M7)
  5-(methylsulfanyl)-D-ribulose 1-phosphate = 5-methylsulfanyl-2,3-dioxopentyl phosphate + H2O [RHEA:15549]
Step 3 of 6: acireductone synthase (EC 3.1.3.77). Genes: AGLY_013778 (A0A6G0T586)
  5-methylsulfanyl-2,3-dioxopentyl phosphate + H2O = 1,2-dihydroxy-5-(methylsulfanyl)pent-1-en-3-one + phosphate [RHEA:21700]
Step 5 of 6: acireductone dioxygenase (Ni(2+)-requiring) (EC 1.13.11.53); acireductone dioxygenase (Fe(2+)-requiring) (EC 1.13.11.54). Genes: AGLY_013757 (A0A6G0T5M4)
  1,2-dihydroxy-5-(methylsulfanyl)pent-1-en-3-one + O2 = 3-(methylsulfanyl)propanoate + CO + formate + 2 H(+) [RHEA:14161]
  1,2-dihydroxy-5-(methylsulfanyl)pent-1-en-3-one + O2 = 4-methylsulfanyl-2-oxobutanoate + formate + 2 H(+) [RHEA:24504]

Pathway: L-methionine biosynthesis via salvage pathway (amino-acid biosynthesis) in Aphis glycines.
